Organism: Spirodela polyrhiza
Source: MapMan bin assignment (MapMan store resource 545)

Genes assigned to this bin (1):
- spipo21g0022100

MapMan bin: RNA processing > RNA homeostasis > Exosome complex > EXO9 core complex > component RRP42
Identifier: 16.4.2.1.3
Parent bin: RNA processing > RNA homeostasis > Exosome complex > EXO9 core complex
